A KEGG organism pathway
Organism: Massilia antarctica (Prokaryotes > Bacteria > Betaproteobacteria > Massilia)
Derived from the reference map by orthology, which does not show that the pathway is active here.

## Reactions
L-Tyrosine <=> 3-(4-Hydroxyphenyl)pyruvate. L-Tyrosine + 2-Oxoglutarate <=> 3-(4-Hydroxyphenyl)pyruvate + L-Glutamate (R00734, EC 2.6.1.57, 2.6.1.9). Catalysed by histidinol-phosphate aminotransferase: IV454_06920, IV454_16515; aromatic-amino-acid transaminase: IV454_31125.
Prephenate => 3-(4-Hydroxyphenyl)pyruvate. Prephenate + NAD+ <=> 3-(4-Hydroxyphenyl)pyruvate + CO2 + NADH + H+ (R01728, EC 1.3.1.12). Catalysed by prephenate dehydrogenase: IV454_16520.

Name of this pathway: Novobiocin biosynthesis - Massilia antarctica
KEGG pathway manc00401
Class: Metabolism > Biosynthesis of other secondary metabolites
